A KEGG organism pathway
Organism: Mesoflavibacter sp. HG96 (Prokaryotes > Bacteria > Bacteroidota > Mesoflavibacter)
The steps and any description are KEGG's general ones. This genome's genes are matched to them by orthology.
Only part of this genome's gene assignments is listed here.

[Reactions]
1-Acyl-sn-glycerol 3-phosphate => Phosphatidate. Phosphatidate + CoA <=> 1-Acyl-sn-glycerol 3-phosphate + Acyl-CoA (R02241, EC 2.3.1.51). Catalysed by 1-acyl-sn-glycerol-3-phosphate acyltransferase: C7H62_0970, C7H62_1010.
1,2-Diacyl-sn-glycerol => Phosphatidate. ATP + 1,2-Diacyl-sn-glycerol <=> ADP + Phosphatidate (R02240, EC 2.7.1.107). Catalysed by diacylglycerol kinase (ATP): C7H62_2660.
D-Glyceraldehyde <=> D-Glycerate. D-Glyceraldehyde + NAD+ + H2O <=> D-Glycerate + NADH + H+ (R01752, EC 1.2.1.3). Catalysed by aldehyde dehydrogenase (NAD+): C7H62_2624.
D-Glycerate => 2-Phospho-D-glycerate. D-Glycerate + ATP <=> 2-Phospho-D-glycerate + ADP (R08572, EC 2.7.1.165). Catalysed by glycerate 2-kinase: C7H62_2308.

The pathway described above: Glycerolipid metabolism - Mesoflavibacter sp. HG96
KEGG pathway mesq00561
Class: Metabolism > Lipid metabolism
